Organism: Thermasporomyces composti. Proteins placed by automatic annotation (unreviewed entries).

Member: glutathione gamma-glutamate hydrolase (EC 3.4.19.13); gamma-glutamyltransferase (EC 2.3.2.2). Genes: DFJ64_0581 (A0A3D9V170)
  an S-substituted glutathione + H2O = an S-substituted L-cysteinylglycine + L-glutamate [RHEA:59468]
  glutathione + H2O = L-cysteinylglycine + L-glutamate [RHEA:28807]
  an N-terminal (5-L-glutamyl)-[peptide] + an alpha-amino acid = 5-L-glutamyl amino acid + an N-terminal L-alpha-aminoacyl-[peptide] [RHEA:23904]

Pathway: glutathione metabolism (sulfur metabolism) in Thermasporomyces composti.
